Na+-translocating Fd:NADH oxidoreductase in Anaerotruncus colihominis VE303-02

Genome GCF_023008305.1 (Clostridia); 6 of 6 orthologous groups present.

- RnfA, Na+-translocating ferredoxin:NAD+ oxidoreductase RNF, RnfA subunit (COG4657; EC 7.2.1.2): K5I23_RS00310 (WP_006875880.1, 198 aa), K5I23_RS03350 (WP_081726491.1, 203 aa)
  2 reduced [2Fe-2S]-[ferredoxin] + Na(+)(in) + NAD(+) + H(+) = 2 oxidized [2Fe-2S]-[ferredoxin] + Na(+)(out) + NADH
- RnfB, Na+-translocating ferredoxin:NAD+ oxidoreductase RNF, RnfB subunit (COG2878; EC 7.2.1.2): K5I23_RS00305 (WP_006875879.1, 274 aa)
  2 reduced [2Fe-2S]-[ferredoxin] + Na(+)(in) + NAD(+) + H(+) = 2 oxidized [2Fe-2S]-[ferredoxin] + Na(+)(out) + NADH
- RnfC, Na+-translocating ferredoxin:NAD+ oxidoreductase  RNF, RnfC subunit (COG4656; EC 7.2.1.2): K5I23_RS00330 (WP_006875884.1, 437 aa), K5I23_RS03335 (WP_195556403.1, 976 aa), K5I23_RS10220 (WP_024729743.1, 437 aa)
  2 reduced [2Fe-2S]-[ferredoxin] + Na(+)(in) + NAD(+) + H(+) = 2 oxidized [2Fe-2S]-[ferredoxin] + Na(+)(out) + NADH
- RnfD, Na+-translocating ferredoxin:NAD+ oxidoreductase  RNF, RnfD subunit (COG4658; EC 7.2.1.2): K5I23_RS00325 (WP_034552983.1, 307 aa), K5I23_RS03340 (WP_024730904.1, 337 aa)
  2 reduced [2Fe-2S]-[ferredoxin] + Na(+)(in) + NAD(+) + H(+) = 2 oxidized [2Fe-2S]-[ferredoxin] + Na(+)(out) + NADH
- RnfE, Na+-translocating ferredoxin:NAD+ oxidoreductase  RNF, RnfE subunit (COG4660; EC 7.2.1.2): K5I23_RS00315 (WP_006875881.1, 230 aa), K5I23_RS03345 (WP_140400926.1, 220 aa)
  2 reduced [2Fe-2S]-[ferredoxin] + Na(+)(in) + NAD(+) + H(+) = 2 oxidized [2Fe-2S]-[ferredoxin] + Na(+)(out) + NADH
- RnfG, Na+-translocating ferredoxin:NAD+ oxidoreductase RNF, RnfG subunit (COG4659; EC 7.2.1.2): K5I23_RS00320 (WP_024730610.1, 183 aa)
  2 reduced [2Fe-2S]-[ferredoxin] + Na(+)(in) + NAD(+) + H(+) = 2 oxidized [2Fe-2S]-[ferredoxin] + Na(+)(out) + NADH
